Target: Fam110d
Organism: Mus musculus (translated from human by orthology)
Identifier: Q80X91
Protein name: Protein FAM110D

Regulation collected from pathway and interaction resources:
- Signalling regulators without a cited paper, each activates Fam110d: Pim1 [Wang]